Pathway: Chloroalkane and chloroalkene degradation - Ralstonia wenshanensis
KEGG pathway rwe00625
Organism: Ralstonia wenshanensis (Prokaryotes > Bacteria > Betaproteobacteria > Ralstonia)
Projected from a reference pathway through KEGG orthologs, so not all of it need apply to this organism.
Only part of this genome's gene assignments is listed here.
Class: Metabolism > Xenobiotics biodegradation and metabolism

[Reactions]
  2-Chloroethanol => Chloroacetaldehyde. 2-Chloroethanol + 2 Ferricytochrome c <=> Chloroacetaldehyde + 2 Ferrocytochrome c + 2 H+ (R05285, EC 1.1.2.8). Catalysed by alcohol dehydrogenase (cytochrome c): KOL96_18705.
  Chloroacetaldehyde => Chloroacetic acid. Chloroacetaldehyde + NAD+ + H2O <=> Chloroacetic acid + NADH + H+ (R05286, EC 1.2.1.3). Catalysed by aldehyde dehydrogenase (NAD+): KOL96_00845, KOL96_06455, KOL96_14965, KOL96_18845.
  Chloroacetic acid => Glycolate. Chloroacetic acid + H2O <=> Glycolate + Hydrochloric acid (R05287, EC 3.8.1.2, 3.8.1.3). Catalysed by 2-haloacid dehalogenase: KOL96_06460, KOL96_14360; haloacetate dehalogenase: KOL96_08475.
  trans-3-Chloro-2-propene-1-ol => trans-3-Chloroallyl aldehyde. trans-3-Chloro-2-propene-1-ol + NAD+ <=> trans-3-Chloroallyl aldehyde + NADH + H+ (R05233, EC 1.1.1.1). Catalysed by S-(hydroxymethyl)glutathione dehydrogenase / alcohol dehydrogenase: KOL96_10755; alcohol dehydrogenase, propanol-preferring: KOL96_00245, adhP (KOL96_22540).
  trans-3-Chloroallyl aldehyde => trans-3-Chloroacrylic acid. trans-3-Chloroallyl aldehyde + H2O <=> trans-3-Chloroacrylic acid + 2 H+ (R05237, EC 1.2.1.3). Catalysed by aldehyde dehydrogenase (NAD+): KOL96_00845, KOL96_06455, KOL96_14965, KOL96_18845.
  cis-3-Chloro-2-propene-1-ol => cis-3-Chloroallyl aldehyde. cis-3-Chloro-2-propene-1-ol + NAD+ <=> cis-3-Chloroallyl aldehyde + NADH + H+ (R05234, EC 1.1.1.1). Catalysed by S-(hydroxymethyl)glutathione dehydrogenase / alcohol dehydrogenase: KOL96_10755; alcohol dehydrogenase, propanol-preferring: KOL96_00245, adhP.
  cis-3-Chloroallyl aldehyde => cis-3-Chloroacrylic acid. cis-3-Chloroallyl aldehyde + H2O <=> cis-3-Chloroacrylic acid + 2 H+ (R05238, EC 1.2.1.3). Catalysed by aldehyde dehydrogenase (NAD+): KOL96_00845, KOL96_06455, KOL96_14965, KOL96_18845.
